# beta-Lactam resistance - Cytobacillus kochii
KEGG pathway bko01501
Organism: Cytobacillus kochii (Prokaryotes > Bacteria > Bacilli > Cytobacillus)
Projected from a reference pathway through KEGG orthologs, so not all of it need apply to this organism.
Class: Human Diseases > Drug resistance: antimicrobial

[Interactions and regulation (reference wiring, genes placed by orthology)]
- CKF48_09365 [penP] inhibits beta-Lactam antibiotics.
- beta-Lactam antibiotics inhibits CKF48_19115 [mrcA], CKF48_16125 [pbp1b], CKF48_02830 [pbp2A] and CKF48_11635 [abcA].
- beta-Lactam antibiotics indirectly activates CKF48_02105 [oppA] group (CKF48_02105 [oppA], CKF48_02100 [oppB], CKF48_02095 [oppC], CKF48_02090 [oppD], CKF48_02085 [oppF]).
- beta-Lactam antibiotics activates CKF48_09370 [blaR1].
- CKF48_09370 [blaR1] inhibits CKF48_09375 [blaI].
- CKF48_09375 [blaI] represses expression of CKF48_09365 [penP].
- CKF48_02105 [oppA] group indirectly activates CKF48_20215 [nagZ]/CKF48_23395 [nagZ].
- CKF48_20215 [nagZ]/CKF48_23395 [nagZ] indirectly inhibits CKF48_09375 [blaI].

[Genes]
- CKF48_20215: hypothetical protein [K01207; EC 3.2.1.52]
- CKF48_23395: beta-N-acetylhexosaminidase [K01207; EC 3.2.1.52]
- CKF48_02105: ABC transporter substrate-binding protein [K15580]
- CKF48_02100: peptide ABC transporter permease [K15581]
- CKF48_02095: diguanylate cyclase [K15582]
- CKF48_02090: peptide ABC transporter ATP-binding protein [K15583]
- CKF48_02085: peptide ABC transporter ATP-binding protein [K10823]
- CKF48_09370: hypothetical protein [K02172]
- CKF48_09375: transcriptional regulator [K02171]
- CKF48_09365: class A beta-lactamase [K17836; EC 3.5.2.6]
- CKF48_11635: multidrug ABC transporter permease [K18104; EC 7.6.2.2]
- CKF48_19115: penicillin-binding protein [K05366; EC 2.4.99.28, 3.4.16.4]
- CKF48_16125: peptidoglycan glycosyltransferase [K03693]
- CKF48_02830: penicillin-binding protein [K12555; EC 2.4.99.28, 3.4.16.4]

[Modules complete in this genome]
- beta-Lactam resistance, Bla system (M00627)
